Multi-process regulation > Programmed Cell Death (PCD) system > CPR5-CKI signalling pathway > regulatory nucleoporin (CPR5)
Lupinus albus, MapMan bin assignment (PLAZA 5.0)

Identifier: 27.2.9.1
Parent bin: Multi-process regulation > Programmed Cell Death (PCD) system > CPR5-CKI signalling pathway

Genes assigned to this bin (1):
- Lalb_Chr11g0068011
